KDO(2)-lipid A biosynthesis in Methylosinus trichosporium OB3b

Class: Glycolipid biosynthesis. Proteins placed by automatic annotation (unreviewed entries).

Other members. Genes: acpP (CQW49_17685, A0A2D2D3H4)
